Organism: Cetobacterium somerae ATCC BAA-474. Proteins placed by automatic annotation (unreviewed entries).

Member: mannonate dehydratase (EC 4.2.1.8). Genes: uxuA (HMPREF0202_00924, U7VCE3)
  D-mannonate = 2-dehydro-3-deoxy-D-gluconate + H2O [RHEA:20097]
Member: glucuronate isomerase (EC 5.3.1.12). Genes: uxaC (HMPREF0202_02451, U7V607), uxaC (HMPREF0202_00925, U7VCI9)
  aldehydo-D-galacturonate = keto-D-tagaturonate [RHEA:27702]
  D-glucuronate = D-fructuronate [RHEA:13049]

Pathway: pentose and glucuronate interconversion (carbohydrate metabolism) in Cetobacterium somerae ATCC BAA-474.
